Pyrimidine synthesis in Lagierella massiliensis CSUR P2012
Subsystem of AGORA2 Lagierella massiliensis CSUR P2012, a genome-scale metabolic model of Lagierella massiliensis CSUR P2012, version 2.01. It holds 20 reactions and 8 genes.
Reactions are grouped by the subsystem they have in other AGORA2 strains.

1. aspartate carbamoyltransferase, EC 2.1.3.2
   L-aspartate + Carbamoyl phosphate → N-Carbamoyl-L-aspartate + H+ + phosphate  (cytoplasm)
   Genes: BN2746_RS07860 or BN2746_RS07855

2. Dihydroorotase, EC 3.5.2.3
   (S)-dihydroorotate + H2O ⇌ N-Carbamoyl-L-aspartate + H+  (cytoplasm)
   Genes: BN2746_RS00130

3. CTP Synthase (Glutamine), EC 6.3.4.2
   ATP + L-glutamine + H2O + UTP → ADP + CTP + L-glutamate + 2 H+ + phosphate  (cytoplasm)

4. dihydoorotic acid dehydrogenase NAD
   (S)-dihydroorotate + NAD+ ⇌ H+ + NADH + Orotate  (cytoplasm)
   Genes: BN2746_RS07845 or BN2746_RS07840

5. Orotidine-5-phosphate pyrophosphate phosphoribosyltransferase, EC 2.4.2.10
   Orotate + 5-Phospho-alpha-D-ribose 1-diphosphate → Orotidine 5-phosphate + Diphosphate  (cytoplasm)
   Genes: BN2746_RS07835

6. Orotidine-5-Phosphate Decarboxylase, EC 4.1.1.23
   H+ + Orotidine 5-phosphate → CO2 + UMP  (cytoplasm)
   Genes: BN2746_RS07850

7. Uridine Kinase (ATP:Uridine), EC 2.7.1.213, 2.7.1.48
   ATP + Uridine → ADP + H+ + UMP  (cytoplasm)
   Genes: BN2746_RS06955

8. cytidine kinase (dCTP:Cytidine), EC 2.7.1.48
   Cytidine + dCTP → CMP + dCDP + H+  (cytoplasm)
   Genes: BN2746_RS06955

9. cytidine kinase (dUTP:Cytidine), EC 2.7.1.48
   Cytidine + dUTP → CMP + dUDP + H+  (cytoplasm)
   Genes: BN2746_RS06955

10. cytidine kinase (dATP:Cytidine), EC 2.7.1.48
   Cytidine + dATP → CMP + dADP + H+  (cytoplasm)
   Genes: BN2746_RS06955

11. cytidine kinase (dGTP:Cytidine), EC 2.7.1.48
   Cytidine + dGTP → CMP + dGDP + H+  (cytoplasm)
   Genes: BN2746_RS06955

12. cytidine kinase (dTTP:Cytidine), EC 2.7.1.48
   Cytidine + dTTP → CMP + dTDP + H+  (cytoplasm)
   Genes: BN2746_RS06955

13. uridine kinase (GTP:Uridine), EC 2.7.1.48
   GTP + Uridine → GDP + H+ + UMP  (cytoplasm)
   Genes: BN2746_RS06955

14. uridine kinase (ITP:Uridine), EC 2.7.1.48
   ITP(3-) + Uridine → H+ + IDP(3-) + UMP  (cytoplasm)
   Genes: BN2746_RS06955

15. uridine kinase (UTP:Uridine), EC 2.7.1.48
   Uridine + UTP → H+ + UDP + UMP  (cytoplasm)
   Genes: BN2746_RS06955

16. uridine kinase (dCTP:Uridine), EC 2.7.1.48
   dCTP + Uridine → dCDP + H+ + UMP  (cytoplasm)
   Genes: BN2746_RS06955

17. uridine kinase (dUTP:Uridine), EC 2.7.1.48
   dUTP + Uridine → dUDP + H+ + UMP  (cytoplasm)
   Genes: BN2746_RS06955

18. uridine kinase (dATP:Uridine), EC 2.7.1.48
   dATP + Uridine → dADP + H+ + UMP  (cytoplasm)
   Genes: BN2746_RS06955

19. uridine kinase (dGTP:Uridine), EC 2.7.1.48
   dGTP + Uridine → dGDP + H+ + UMP  (cytoplasm)
   Genes: BN2746_RS06955

20. uridine kinase (dTTP:Uridine), EC 2.7.1.48
   dTTP + Uridine → dTDP + H+ + UMP  (cytoplasm)
   Genes: BN2746_RS06955